Folate Metabolism in Helicobacter typhlonius
Subsystem of EMBL GEMs Helicobacter typhlonius, a genome-scale metabolic model of Helicobacter typhlonius. It holds 8 reactions and 5 genes.
The model file names no subsystems; reactions are grouped by the subsystem or pathway that their identifiers have in BiGG, VMH, KEGG or MetaCyc, so a group may be only a fragment of its pathway.

- Glycolaldehyde + H2O + Nicotinamide adenine dinucleotide → Glycolate + 2 H+ + Nicotinamide adenine dinucleotide - reduced in the cytosol. Glycolaldehyde dehydrogenase (EC 1.2.1.21), no gene assigned.
- ATP + 2 Amino 4 hydroxy 6 hydroxymethyl 7 8 dihydropteridine → AMP + H+ + 2 Amino 4 hydroxy 6 hydroxymethyl 7 8 dihydropteridine diphosphate in the cytosol. 2-amino-4-hydroxy-6-hydroxymethyldihydropteridine diphosphokinase, encoded by WP_081951473.1.
- 4-Aminobenzoate + 2 Amino 4 hydroxy 6 hydroxymethyl 7 8 dihydropteridine diphosphate → Dihydropteroate + Diphosphate in the cytosol. Dihydropteroate synthase (EC 2.5.1.15), encoded by folP [WP_034343279_1].
- 5,10-Methylenetetrahydrofolate + Nicotinamide adenine dinucleotide phosphate ⇌ 5,10-Methenyltetrahydrofolate + Nicotinamide adenine dinucleotide phosphate - reduced in the cytosol. Methylenetetrahydrofolate dehydrogenase (NADP) (EC 1.5.1.5), encoded by folD [WP_034327189_1].
- H2O + 5,10-Methenyltetrahydrofolate ⇌ 10-Formyltetrahydrofolate + H+ in the cytosol. Methenyltetrahydrofolate cyclohydrolase (EC 3.5.4.9), encoded by folD [WP_034327189_1].
- 10-Formyltetrahydrofolate + H2O → Formate + H+ + 5,6,7,8-Tetrahydrofolate in the cytosol. Formyltetrahydrofolate deformylase (EC 3.5.1.10), encoded by purU [WP_052082163_1].
- ATP + Formate + 5,6,7,8-Tetrahydrofolate → 10-Formyltetrahydrofolate + ADP + Phosphate in the cytosol. Formate-tetrahydrofolate ligase (EC 6.3.4.3), encoded by folD [WP_034327189_1].
- 2 H+ + 5,10-Methylenetetrahydrofolate + Nicotinamide adenine dinucleotide phosphate - reduced → 5-Methyltetrahydrofolate + Nicotinamide adenine dinucleotide phosphate in the cytosol. 5 10 methylenetetrahydrofolatereductase  NADPH (EC 1.5.1.20), encoded by BN2458_RS01370 [WP_034342717_1].

Genes: folP, purU, folD, WP_081951473.1, BN2458_RS01370